A KEGG organism pathway
Organism: Methylobacterium brachiatum (Prokaryotes > Bacteria > Alphaproteobacteria > Methylobacterium)
Projected from a reference pathway through KEGG orthologs, so not all of it need apply to this organism.
Only part of this genome's gene assignments is listed here.

[Reactions]
5,10-Methenyltetrahydrofolate => Tetrahydrofolate. 5'-Phosphoribosylglycinamide + 5,10-Methenyltetrahydrofolate + H2O <=> 5'-Phosphoribosyl-N-formylglycinamide + Tetrahydrofolate (R04326, EC 2.1.2.2). Catalysed by phosphoribosylglycinamide formyltransferase 1: EBB05_12230.
10-Formyltetrahydrofolate <=> Tetrahydrofolate. 10-Formyltetrahydrofolate + 5'-Phosphoribosylglycinamide <=> Tetrahydrofolate + 5'-Phosphoribosyl-N-formylglycinamide (R04325, EC 2.1.2.2). Catalysed by phosphoribosylglycinamide formyltransferase 1: EBB05_12230.
10-Formyltetrahydrofolate <=> Tetrahydrofolate. 10-Formyltetrahydrofolate + 1-(5'-Phosphoribosyl)-5-amino-4-imidazolecarboxamide <=> Tetrahydrofolate + 1-(5'-Phosphoribosyl)-5-formamido-4-imidazolecarboxamide (R04560, EC 2.1.2.3). Catalysed by phosphoribosylaminoimidazolecarboxamide formyltransferase / IMP cyclohydrolase: purH (EBB05_16700).

This pathway is One carbon pool by folate - Methylobacterium brachiatum.
KEGG pathway mbrc00670
Class: Metabolism > Metabolism of cofactors and vitamins
